AGORA2 Edwardsiella tarda 080813: Unassigned
Organism: Edwardsiella tarda 080813
5 reactions and 3 genes.

1. Propanoate:CoA ligase (AMP-forming) irreversible
   ATP + H+ + Propionate -> Propinol adenylate + Diphosphate  (cytosol)
   Genes: acs [ETEE_RS08825]

2. Propinol Adenylate:Coa Ligase (AMP-Forming) Ec:6.2.1.17 Ec:6.2.1.1
   Propinol adenylate + CoA <-> AMP + H+ + Propanoyl-CoA  (cytosol)
   Genes: acs [ETEE_RS08825]

3. ATP:(R)-Glycerate 3-Phosphotransferase Ec:2.7.1.31
   ATP + D-glycerate -> 3-Phospho-D-glycerate + ADP + H+  (cytosol)
   Genes: ETEE_RS06865

4. Isocitrate:NADP+ Oxidoreductase (Decarboxylating) Ec:1.1.1.42
   Isocitrate + NADP+ <-> oxalatosuccinate(3-) + H+ + NADPH  (cytosol)
   Genes: icd [ETEE_RS00170]

5. Oxalosuccinate:NADP+ Oxidoreductase (Decarboxylating) Ec:1.1.1.42
   oxalatosuccinate(3-) + H+ -> 2-Oxoglutarate + CO2  (cytosol)
   Genes: icd [ETEE_RS00170]

Genes: icd, acs, ETEE_RS06865